Type III secretion system in Dactylosporangium aurantiacum NRRL B-8018

Genome GCF_025264705.1 (Actinomycetota); 5 of 37 orthologous groups present.

- MltE, Lytic murein transglycosylase or regulatory protein (may contain LysM/invasin domain), includes type III secretion system proteins IagB/IpgF/YsaH (COG0741): Daura_RS41430 (WP_052386061.1, 300 aa), Daura_RS52145 (WP_033365206.1, 329 aa)
- SctL, Flagellar biosynthesis/Type III secretion system stator protein FliH/YscL/OrgB/HrpE, SctL family (COG1317): Daura_RS45405 (WP_033365209.1, 221 aa)
- SctN, Flagellar biosynthesis/Type III secretion system ATPase FliI/YscN/InvC/EscN, SctN family (COG1157): Daura_RS45410 (WP_033365208.1, 435 aa)
- SctQ, Flagellar biosynthesis/Type III secretion system protein FliN/YscQ/SpaO/HrcQ, SctQ family (COG1886): Daura_RS45470 (WP_033365199.1, 246 aa)
- YopM, Type III secretion system effector YopM, contains leucine-rich repeats (COG4886): Daura_RS19230 (WP_052388192.1, 246 aa)
Not found in this genome: FlgN (COG3418), LcrH (COG6021), LcrQ (COG6030), SctA (COG6009), SctB (COG6010), SctD (COG6011), SctE (COG5613), SctF (COG6012), SctG (COG3126), SctI (COG6013), SctJ (COG4669), SctK (COG6014), SctO (COG6015), SctP (COG6016), SctR (COG4790), SctS (COG4794), SctT (COG4791), SctU (COG4792), SctV (COG4789), SctW (COG6017), SycN (COG6023), TyeA (COG6024), YlqH (COG2257), YopE (COG6025), YopH (COG5599), YopP (COG6026), YopR (COG6028), YopT (COG6029), YscB (COG6020), YscE (COG6019), YscG (COG6018), YscX (COG6022)
